# Cell division

Organism: Cucumis sativus
Source: MapMan bin assignment (MapMan store resource 536)

Cell division > DNA replication (102):
csav3_1g002970, csav3_1g006150, csav3_1g006450, csav3_1g007180, csav3_1g007580, csav3_1g013770, csav3_1g031640, csav3_1g032270, csav3_1g034410, csav3_1g037560, csav3_1g038240, csav3_1g038450, csav3_1g039230, csav3_1g046580, csav3_2g001260, csav3_2g001420, csav3_2g001430, csav3_2g003500, csav3_2g006800, csav3_2g010800, csav3_2g013600, csav3_2g016060, csav3_2g016500, csav3_2g022190, csav3_2g028020,
csav3_2g028210, csav3_2g031270, csav3_2g033430, csav3_3g001070, csav3_3g003530, csav3_3g004550, csav3_3g005270, csav3_3g008790, csav3_3g010270, csav3_3g011610, csav3_3g022530, csav3_3g022540, csav3_3g023430, csav3_3g030760, csav3_3g032050, csav3_3g032200, csav3_3g032880, csav3_3g035520, csav3_3g037350, csav3_3g038830, csav3_3g043220, csav3_3g046980, csav3_3g047220, csav3_4g003460, csav3_4g009680,
csav3_4g027610, csav3_4g028050, csav3_4g029550, csav3_4g029900, csav3_4g031600, csav3_4g033030, csav3_4g034020, csav3_4g037320, csav3_5g005010, csav3_5g005690, csav3_5g008180, csav3_5g008820, csav3_5g010590, csav3_5g013670, csav3_5g035370, csav3_5g039450, csav3_5g039570, csav3_6g000620, csav3_6g001830, csav3_6g002240, csav3_6g008170, csav3_6g013110, csav3_6g014300, csav3_6g014890, csav3_6g016310,
csav3_6g016510, csav3_6g016740, csav3_6g034260, csav3_6g035790, csav3_6g036290, csav3_6g038390, csav3_6g038660, csav3_6g038840, csav3_6g039760, csav3_6g041210, csav3_6g041830, csav3_6g051630, csav3_6g052450, csav3_6g053180, csav3_7g000210, csav3_7g002300, csav3_7g006750, csav3_7g008780, csav3_7g021520, csav3_7g024450, csav3_7g024470, csav3_7g026150, csav3_7g027620, csav3_7g029870, csav3_7g029940,
csav3_7g032580, csav3_7g034530

Cell division > cell cycle organisation (180):
csav3_4g010560, csav3_1g008170, csav3_4g024960, csav3_5g003380, csav3_5g014510, csav3_1g014150, csav3_3g029910, csav3_4g028330, csav3_7g008680, csav3_2g028960, csav3_6g044060, csav3_7g033280, csav3_4g031270, csav3_6g022300, csav3_2g024890, csav3_4g024290, csav3_5g035790, csav3_7g023020, csav3_2g026360, csav3_3g034820, csav3_5g025650, csav3_4g027460, csav3_7g028110, csav3_6g014430, csav3_5g008200,
csav3_4g007570, csav3_1g045470, csav3_1g030810, csav3_5g037180, csav3_2g032450, csav3_1g038120, csav3_6g009080, csav3_1g008200, csav3_6g041000, csav3_ung233270, csav3_4g029350, csav3_7g032940, csav3_5g027630, csav3_5g023250, csav3_ung075600, csav3_5g001220, csav3_3g047460, csav3_6g034150, csav3_1g045720, csav3_2g002150, csav3_1g031990, csav3_6g010160, csav3_2g011460, csav3_4g030530, csav3_4g037650,
csav3_5g027140, csav3_3g037920, csav3_7g025920, csav3_5g030550, csav3_3g046660, csav3_5g025240, csav3_7g031920, csav3_6g006470, csav3_3g009520, csav3_6g008680, csav3_6g038510, csav3_1g024160, csav3_2g005220, csav3_4g013560, csav3_ung044290, csav3_6g047810, csav3_2g031060, csav3_3g018800, csav3_ung044300, csav3_3g032410, csav3_1g046690, csav3_4g017320, csav3_7g016240, csav3_6g001130, csav3_2g010390,
csav3_1g003130, csav3_5g031210, csav3_7g011380, csav3_6g017350, csav3_5g031850, csav3_1g038950, csav3_4g023280, csav3_2g025350, csav3_4g025170, csav3_2g021060, csav3_5g030480, csav3_4g035020, csav3_2g032750, csav3_5g036390, csav3_6g038250, csav3_ung067570, csav3_4g028210, csav3_2g034670, csav3_4g008740, csav3_4g009290, csav3_2g024870, csav3_1g015470, csav3_2g035200, csav3_3g021940, csav3_7g000690,
csav3_1g013340, csav3_3g031030, csav3_3g042560, csav3_4g010540, csav3_1g012120, csav3_6g013630, csav3_2g009440, csav3_7g026800, csav3_4g034820, csav3_6g045820, csav3_7g024700, csav3_6g038710, csav3_6g039130, csav3_3g042790, csav3_7g005850, csav3_4g037240, csav3_7g027590, csav3_1g045710, csav3_4g034710, csav3_4g037720, csav3_ung067560, csav3_5g036930, csav3_2g019680, csav3_5g023940, csav3_3g011030,
csav3_3g010070, csav3_4g000140, csav3_7g008040, csav3_4g024810, csav3_2g031640, csav3_7g025320, csav3_1g042810, csav3_7g033170, csav3_ung225770, csav3_2g030100, csav3_3g000010, csav3_1g014250, csav3_6g043520, csav3_1g001290, csav3_3g016100, csav3_5g025110, csav3_3g018270, csav3_6g032190, csav3_7g029010, csav3_1g004160, csav3_5g010370, csav3_1g034090, csav3_4g004350, csav3_5g033980, csav3_5g035600,
csav3_7g008310, csav3_5g036000, csav3_5g010260, csav3_2g016420, csav3_1g001850, csav3_7g005870, csav3_3g040360, csav3_6g042870, csav3_7g033010, csav3_2g002160, csav3_2g026460, csav3_5g027070, csav3_5g026770, csav3_4g000390, csav3_5g025710, csav3_6g012330, csav3_6g016910, csav3_2g006500, csav3_4g026470, csav3_2g029450, csav3_6g031550, csav3_6g045120, csav3_5g012990, csav3_4g007910, csav3_6g032180,
csav3_4g025140, csav3_6g044070, csav3_ung088700, csav3_ung088690, csav3_3g014420

Cell division > meiotic recombination (70):
- csav3_1g000400
- csav3_1g000900
- csav3_1g002970
- csav3_1g003350
- csav3_1g007510
- csav3_1g008850
- csav3_1g009910
- csav3_1g012270
- csav3_1g014310
- csav3_1g015330
- csav3_1g031640
- csav3_1g037190
- csav3_1g037210
- csav3_1g040040
- csav3_2g001260
- csav3_2g007610
- csav3_2g008370
- csav3_2g009520
- csav3_2g019700
- csav3_2g024630
- csav3_2g025450
- csav3_2g033030
- csav3_2g033200
- csav3_2g034150
- csav3_3g000200
- csav3_3g001070
- csav3_3g001180
- csav3_3g004590
- csav3_3g008890
- csav3_3g009800
- csav3_3g010730
- csav3_3g011330
- csav3_3g012860
- csav3_3g015100
- csav3_3g017010
- csav3_3g019190
- csav3_3g021130
- csav3_3g033440
- csav3_3g037350
- csav3_3g039390
- csav3_3g044350
- csav3_3g046980
- csav3_3g048690
- csav3_3g049940
- csav3_4g008200
- csav3_4g008720
- csav3_4g030040
- csav3_5g001230
- csav3_5g002400
- csav3_5g004390
- csav3_5g027240
- csav3_5g034170
- csav3_5g035370
- csav3_5g036480
- csav3_5g040440
- csav3_6g002720
- csav3_6g003070
- csav3_6g005860
- csav3_6g012840
- csav3_6g013130
- csav3_6g022390
- csav3_6g042140
- csav3_6g047310
- csav3_7g017280
- csav3_7g018280
- csav3_7g021010
- csav3_7g028190
- csav3_7g031230
- csav3_ung200520
- csav3_ung214460

Cell division > cytokinesis (77):
csav3_3g022850, csav3_1g046540, csav3_5g026080, csav3_3g010360, csav3_6g005560, csav3_6g018500, csav3_4g031180, csav3_1g006080, csav3_1g003000, csav3_6g000910, csav3_2g011890, csav3_3g004740, csav3_1g005310, csav3_1g011890, csav3_6g017210, csav3_3g003370, csav3_5g005380, csav3_6g052730, csav3_1g006910, csav3_3g034220, csav3_6g002270, csav3_7g032910, csav3_5g028210, csav3_3g018220, csav3_2g014220,
csav3_2g001810, csav3_3g048430, csav3_6g043540, csav3_5g002290, csav3_4g007510, csav3_2g005250, csav3_3g021710, csav3_1g004510, csav3_3g002170, csav3_4g023390, csav3_6g013640, csav3_4g006670, csav3_6g000830, csav3_1g033530, csav3_1g040690, csav3_3g046920, csav3_5g038540, csav3_7g025450, csav3_2g012640, csav3_4g013350, csav3_2g005240, csav3_5g002510, csav3_1g012740, csav3_3g014300, csav3_1g046660,
csav3_6g007150, csav3_5g027690, csav3_2g001350, csav3_2g011400, csav3_2g035590, csav3_6g021780, csav3_7g034810, csav3_5g029230, csav3_5g006870, csav3_5g005350, csav3_3g049560, csav3_3g014080, csav3_3g011160, csav3_3g013990, csav3_3g030420, csav3_2g030160, csav3_6g052280, csav3_3g016350, csav3_5g034150, csav3_1g011320, csav3_6g032360, csav3_3g028850, csav3_6g000140, csav3_3g035710, csav3_3g008540,
csav3_6g038320, csav3_6g006180

Cell division > plastid division (28):
csav3_5g002730 csav3_7g010190 csav3_1g032660 csav3_3g014310 csav3_3g037240 csav3_5g033110 csav3_4g002670 csav3_3g003860 csav3_6g002460 csav3_3g030630 csav3_3g004580 csav3_4g037540 csav3_3g021850 csav3_7g006040 csav3_2g014470 csav3_1g009930 csav3_5g001080 csav3_5g025150 csav3_2g029290 csav3_3g018570 csav3_1g001340 csav3_5g017370 csav3_6g040670 csav3_1g006960 csav3_3g033280
csav3_7g004070 csav3_6g037120 csav3_1g045950

Cell division > mitochondrion/peroxisome binary fission (15):
csav3_1g015020, csav3_1g015940, csav3_1g043230, csav3_2g005200, csav3_2g028520, csav3_3g009270, csav3_3g012480, csav3_3g032340, csav3_3g037510, csav3_4g014740, csav3_4g027830, csav3_6g005800, csav3_6g015830, csav3_7g007070, csav3_7g028150

Cell division > peroxisome de novo formation (3):
- csav3_3g002720
- csav3_6g005940
- csav3_1g004130

Cell division > asymmetric cell division (9):
csav3_1g006250, csav3_1g043930, csav3_2g001280, csav3_3g001100, csav3_3g007200, csav3_3g021970, csav3_6g037020, csav3_6g038590, csav3_7g034570

Cell division > endoreduplication (2):
csav3_4g023800, csav3_4g024390

Identifier: 13
Child terms with annotated genes: Cell division > DNA replication (102); Cell division > cell cycle organisation (180); Cell division > meiotic recombination (70); Cell division > cytokinesis (77); Cell division > plastid division (28); Cell division > mitochondrion/peroxisome binary fission (15); Cell division > peroxisome de novo formation (3); Cell division > asymmetric cell division (9); Cell division > endoreduplication (2)
